Organism: Mus musculus

Inferred computationally, by protein orthology, from the curated human pathway; names of forms and residue numbers follow that pathway's proteins.

Steps, following the curated links (steps without a link are placed after those that make their inputs):

Step 1: Binding of IP3 to IP3 receptor
IP3R tetramer [platelet dense tubular network membrane] + IP3 [cytosol] → IP3R tetramer:I(1,4,5)P3:4xCa2+ [platelet dense tubular network membrane]
Where:
  IP3R tetramer = complex of 4 IP3R subunits
  IP3R subunits = any of ITPR2, ITPR3, ITPR1
  IP3 = 1D-myo-inositol 1,4,5-trisphosphate(6-)
  IP3R tetramer:I(1,4,5)P3:4xCa2+ = complex of IP3R tetramer, 4 I(1,4,5)P3, 4 Ca2+
  I(1,4,5)P3 = 1D-myo-inositol 1,4,5-trisphosphate(6-)
PMID: 17429043, 11413485
Follows, from another pathway: PLC gamma 2-mediated PIP2 hydrolysis; PLC-beta hydrolyses PIP2 to DAG and IP3; PLC beta-mediated PIP2 hydrolysis
Followed by: step 2

Step 2: Transport of Ca++ from platelet dense tubular system to cytoplasm
Ca2+ [platelet dense tubular network lumen] → Ca2+ [cytosol]
Catalysed by: IP3R tetramer:I(1,4,5)P3:4xCa2+ [platelet dense tubular network membrane], calcium channel activity
PMID: 17429043, 1693919, 11413485
Leads on, in another pathway, to: Activation of conventional Protein Kinase C

Step 3: DAG kinase produces phosphatidic acid from DAG
DAG [plasma membrane] + ATP [cytosol] → ADP [cytosol] + 1,2-daG3P [cytosol]
Catalysed by: Diacylglycerol kinase [plasma membrane], ATP-dependent diacylglycerol kinase activity (EC 2.7.1.107)
Where:
  DAG = 1,2-diacyl-sn-glycerol
  1,2-daG3P = 1,2-diacyl-sn-glycerol 3-phosphate(2-)
  Diacylglycerol kinase = any of DGKA, DGKB, DGKD, DGKE, DGKH, DGKG, DGKI, DGKK, DGKQ, DGKZ
PMID: 18062770, 11080611, 2175712, 8626548
Follows, from another pathway: PLC gamma 2-mediated PIP2 hydrolysis; PLC-beta hydrolyses PIP2 to DAG and IP3; PLC beta-mediated PIP2 hydrolysis

Step 4: DAG activation of TRPC channels
DAG + TRPC3/6/7 → DAG-activated TRPC3/6/7
Location: plasma membrane
Where:
  TRPC3/6/7 = any of TRPC3(1-848) (Trpc3), TRPC7, TRPC6
  DAG-activated TRPC3/6/7 = complex of DAG, TRPC3/6/7
PMID: 8986787, 11805119, 12032305, 10488066, 9930701, 12765690
Follows, from another pathway: PLC gamma 2-mediated PIP2 hydrolysis; PLC-beta hydrolyses PIP2 to DAG and IP3; PLC beta-mediated PIP2 hydrolysis
Leads on, in another pathway, to: Cation influx mediated by TRPC3/6/7

Step 5: Activation of Protein Kinase C novel isoforms
DAG [plasma membrane] + Protein kinase C, novel isoforms [cytosol] → Protein kinase C, novel isoforms:DAG [plasma membrane]
Where:
  Protein kinase C, novel isoforms = any of PRKCD, PRKCE, PRKCH, PRKCQ
  Protein kinase C, novel isoforms:DAG = complex of DAG, Protein kinase C, novel isoforms
PMID: 9601053, 19033211
Follows, from another pathway: PLC gamma 2-mediated PIP2 hydrolysis; PLC-beta hydrolyses PIP2 to DAG and IP3; PLC beta-mediated PIP2 hydrolysis

Participating genes (sub-pathways included) (25): Abhd12, Abhd6, Dagla, Daglb, Dgka, Dgkb, Dgkd, Dgke, Dgkg, Dgkh, Dgki, Dgkk, Dgkq, Dgkz, Itpr1, Itpr2, Itpr3, Mgll, Prkcd, Prkce, Prkch, Prkcq, Trpc3, Trpc6, Trpc7

Pathway: Effects of PIP2 hydrolysis
Reactome R-MMU-114508

Part of: Platelet activation, signaling and aggregation; G alpha (q) signalling events
Sub-pathways:
- Arachidonate production from DAG

PMID: 17157506, 9601053